Pyridoxine 5'-phosphate biosynthesis in Bucorvus abyssinicus

Class: Cofactor biosynthesis. Proteins placed by automatic annotation (unreviewed entries).

Sub-pathway: pyridoxine 5'-phosphate from D-erythrose 4-phosphate
Step 3 of 5: phosphoserine transaminase (EC 2.6.1.52). Genes: Psat1 (BUCABY_R08979, A0A7K4Z1S7)
  O-phospho-L-serine + 2-oxoglutarate = 3-phosphooxypyruvate + L-glutamate [RHEA:14329]
